Organism: Phragmitibacter flavus. Proteins placed by automatic annotation (unreviewed entries).

Sub-pathway: D-glyceraldehyde 3-phosphate and beta-D-fructose 6-phosphate from D-ribose 5-phosphate and D-xylulose 5-phosphate (non-oxidative stage)
Step 2 of 3: transaldolase (EC 2.2.1.2). Genes: tal (FEM03_12790, A0A5R8KE49)
  D-sedoheptulose 7-phosphate + D-glyceraldehyde 3-phosphate = D-erythrose 4-phosphate + beta-D-fructose 6-phosphate [RHEA:17053]

Sub-pathway: D-ribulose 5-phosphate from D-glucose 6-phosphate (oxidative stage)
Step 1 of 3: glucose-6-phosphate dehydrogenase (NADP(+)) (EC 1.1.1.49); glucose-6-phosphate dehydrogenase [NAD(P)(+)] (EC 1.1.1.363). Genes: zwf (FEM03_00835, A0A5R8KK29)
  D-glucose 6-phosphate + NADP(+) = 6-phospho-D-glucono-1,5-lactone + NADPH + H(+) [RHEA:15841]
Step 3 of 3: phosphogluconate dehydrogenase (NADP(+)-dependent, decarboxylating) (EC 1.1.1.44). Genes: gnd (FEM03_08600, A0A5R8KH82)
  6-phospho-D-gluconate + NADP(+) = D-ribulose 5-phosphate + CO2 + NADPH [RHEA:10116]

Pathway: pentose phosphate pathway (carbohydrate degradation) in Phragmitibacter flavus.
